D-ribose degradation in Entamoeba invadens

Class: Carbohydrate metabolism. Proteins placed by automatic annotation (unreviewed entries).

Sub-pathway: D-ribose 5-phosphate from beta-D-ribopyranose
Step 2 of 2: ribokinase (EC 2.7.1.15). Genes: S0B349
  D-ribose + ATP = D-ribose 5-phosphate + ADP + H(+) [RHEA:13697]
